# Nucleotide excision repair - Corynebacterium suranareeae
KEGG pathway csur03420
Organism: Corynebacterium suranareeae (Prokaryotes > Bacteria > Actinomycetota > Corynebacterium)
Derived from the reference map by orthology, which does not show that the pathway is active here.
Class: Genetic Information Processing > Replication and repair

Nucleotide excision repair (NER) is a mechanism to recognize and repair bulky DNA damage caused by compounds, environmental carcinogens, and exposure to UV-light. In humans hereditary defects in the NER pathway are linked to at least three diseases: xeroderma pigmentosum (XP), Cockayne syndrome (CS), and trichothiodystrophy (TTD). The repair of damaged DNA involves at least 30 polypeptides within two different sub-pathways of NER known as transcription-coupled repair (TCR-NER) and global genome repair (GGR-NER). TCR refers to the expedited repair of lesions located in the actively transcribed strand of genes by RNA polymerase II (RNAP II). In GGR-NER the first step of damage recognition involves XPC-hHR23B complex together with XPE complex (in prokaryotes, uvrAB complex). The following steps of GGR-NER and TCR-NER are similar.

## Genes
  mfd (N24_1084): transcription-repair coupling factor [K03723; EC 5.6.2.4]
  uvrA (N24_1468): excinuclease ABC subunit A [K03701]
  uvrB (N24_1461): excinuclease ABC subunit B [K03702]
  uvrC (N24_1674): excinuclease ABC subunit C [K03703]
  N24_1858: hypothetical protein [K03657; EC 5.6.2.4]
  N24_0900: ATP-dependent DNA helicase [K03657; EC 5.6.2.4]
  uvrD (N24_0903): ATP-dependent DNA helicase [K03657; EC 5.6.2.4]
  pcrA (N24_0986): helicase [K03657; EC 5.6.2.4]
  polA (N24_1442): DNA polymerase I [K02335; EC 2.7.7.7]
  ligA (N24_1365): NAD-dependent DNA ligase LigA [K01972; EC 6.5.1.2]
  N24_0934: DNA helicase [K10843; EC 5.6.2.4]
